Valine, leucine and isoleucine biosynthesis - Acanthisitta chloris (rifleman)
KEGG pathway achl00290
Organism: Acanthisitta chloris (rifleman) (Eukaryotes > Animals > Birds > Passeriformes)
Genes are placed on KEGG's reference pathway by orthology. The organism may not use every step.
Class: Metabolism > Amino acid metabolism

[Reactions]
3-Methyl-2-oxobutanoic acid => L-Valine. L-Valine + 2-Oxoglutarate <=> 3-Methyl-2-oxobutanoic acid + L-Glutamate (R01214, EC 2.6.1.42). Catalysed by branched-chain amino acid aminotransferase: BCAT1 (103807478).
(S)-3-Methyl-2-oxopentanoic acid => L-Isoleucine. L-Isoleucine + 2-Oxoglutarate <=> (S)-3-Methyl-2-oxopentanoic acid + L-Glutamate (R02199, EC 2.6.1.42). Catalysed by branched-chain amino acid aminotransferase: BCAT1.
L-Threonine => 2-Oxobutanoate. L-Threonine <=> 2-Oxobutanoate + Ammonia (R00996, EC 4.3.1.19). Catalysed by threonine dehydratase: 103809219; L-serine/L-threonine ammonia-lyase: 103797579.
L-Leucine <=> 4-Methyl-2-oxopentanoate. L-Leucine + 2-Oxoglutarate <=> 4-Methyl-2-oxopentanoate + L-Glutamate (R01090, EC 2.6.1.42). Catalysed by branched-chain amino acid aminotransferase: BCAT1.
